Inositol phosphate metabolism - Luteolibacter luteus
KEGG pathway luo00562
Organism: Luteolibacter luteus (Prokaryotes > Bacteria > Verrucomicrobiota > Luteolibacter)
Projected from a reference pathway through KEGG orthologs, so not all of it need apply to this organism.
Class: Metabolism > Carbohydrate metabolism

[Reactions]
1D-myo-Inositol 3-phosphate => myo-Inositol. 1D-myo-Inositol 3-phosphate + H2O <=> myo-Inositol + Orthophosphate (R01187, EC 3.1.3.25). Catalysed by myo-inositol-1(or 4)-monophosphatase: HHL09_16480.
1-Phosphatidyl-D-myo-inositol => Inositol 1-phosphate. 1-Phosphatidyl-D-myo-inositol + H2O <=> Inositol 1-phosphate + 1,2-Diacyl-sn-glycerol (R03332, EC 3.1.4.3, 4.6.1.13). Catalysed by phospholipase C: HHL09_06955; 1-phosphatidylinositol phosphodiesterase: HHL09_24010.
Inositol 1-phosphate => myo-Inositol. Inositol 1-phosphate + H2O <=> myo-Inositol + Orthophosphate (R01185, EC 3.1.3.25). Catalysed by myo-inositol-1(or 4)-monophosphatase: HHL09_16480.
Glycerone phosphate => D-Glyceraldehyde 3-phosphate. D-Glyceraldehyde 3-phosphate <=> Glycerone phosphate (R01015, EC 5.3.1.1). Catalysed by triosephosphate isomerase (TIM): HHL09_18200.
myo-Inositol 4-phosphate => myo-Inositol. myo-Inositol 4-phosphate + H2O <=> myo-Inositol + Orthophosphate (R01186, EC 3.1.3.25). Catalysed by myo-inositol-1(or 4)-monophosphatase: HHL09_16480.
Phytic acid => D-myo-Inositol 1,2,4,5,6-pentakisphosphate. Phytic acid + H2O <=> D-myo-Inositol 1,2,4,5,6-pentakisphosphate + Orthophosphate (R03371, EC 3.1.3.8). Catalysed by 3-phytase: HHL09_25385.

[Other genes on the map]
HHL09_18195: phosphoglycerate kinase [K00927; EC 2.7.2.3]
